A KEGG organism pathway
Organism: Listeria grayi (Prokaryotes > Bacteria > Bacilli > Listeria)
The steps and any description are KEGG's general ones. This genome's genes are matched to them by orthology.

## Reaction sequence 1 (genes listed for only part of it)
1. Malonyl-[acyl-carrier protein] => Malonyl-[acp] methyl ester. Reaction R09543. No gene is listed for this step.
2. Malonyl-[acp] methyl ester => 3-Ketoglutaryl-[acp] methyl ester. Malonyl-[acp] methyl ester + Malonyl-[acyl-carrier protein] <=> 3-Ketoglutaryl-[acp] methyl ester + CO2 + Acyl-carrier protein (R10115, EC 2.3.1.179). Catalysed by 3-oxoacyl-[acyl-carrier-protein] synthase II: fabF_2 (NCTC10812_01130), fabF_3 (NCTC10812_01131), fabF_1 (NCTC10812_00596), fabF_4 (NCTC10812_02184).
3. 3-Ketoglutaryl-[acp] methyl ester => 3-Hydroxyglutaryl-[acp] methyl ester. 3-Ketoglutaryl-[acp] methyl ester + NADPH + H+ <=> 3-Hydroxyglutaryl-[acp] methyl ester + NADP+ (R10116, EC 1.1.1.100). Catalysed by 3-oxoacyl-[acyl-carrier protein] reductase: fabG_5 (NCTC10812_01022), fabG_7 (NCTC10812_01335), fabG_6 (NCTC10812_01132), fabG_10 (NCTC10812_02695), fabG_8 (NCTC10812_01701), fabG_4 (NCTC10812_00970).
4. 3-Hydroxyglutaryl-[acp] methyl ester => Enoylglutaryl-[acp] methyl ester. 3-Hydroxyglutaryl-[acp] methyl ester <=> Enoylglutaryl-[acp] methyl ester + H2O (R10117, EC 4.2.1.59). Catalysed by 3-hydroxyacyl-[acyl-carrier-protein] dehydratase: fabZ_2 (NCTC10812_02518), fabZ_1 (NCTC10812_01135).
5. Enoylglutaryl-[acp] methyl ester => Glutaryl-[acp] methyl ester. Enoylglutaryl-[acp] methyl ester + NADPH + H+ <=> Glutaryl-[acp] methyl ester + NADP+ (R10118, EC 1.3.1.10). Catalysed by enoyl-[acyl-carrier protein] reductase I: fabI (NCTC10812_01907).
6. Glutaryl-[acp] methyl ester => 3-Ketopimeloyl-[acp] methyl ester. Glutaryl-[acp] methyl ester + Malonyl-[acyl-carrier protein] <=> 3-Ketopimeloyl-[acp] methyl ester + CO2 + Acyl-carrier protein (R10119, EC 2.3.1.179). Catalysed by 3-oxoacyl-[acyl-carrier-protein] synthase II: fabF_2, fabF_3, fabF_1, fabF_4.
7. 3-Ketopimeloyl-[acp] methyl ester => 3-Hydroxypimeloyl-[acp] methyl ester. 3-Ketopimeloyl-[acp] methyl ester + NADPH + H+ <=> 3-Hydroxypimeloyl-[acp] methyl ester + NADP+ (R10120, EC 1.1.1.100). Catalysed by 3-oxoacyl-[acyl-carrier protein] reductase: fabG_5, fabG_7, fabG_6, fabG_10, fabG_8, fabG_4.
8. 3-Hydroxypimeloyl-[acp] methyl ester => Enoylpimeloyl-[acp] methyl ester. 3-Hydroxypimeloyl-[acp] methyl ester <=> Enoylpimeloyl-[acp] methyl ester + H2O (R10121, EC 4.2.1.59). Catalysed by 3-hydroxyacyl-[acyl-carrier-protein] dehydratase: fabZ_2, fabZ_1.
9. Enoylpimeloyl-[acp] methyl ester => Pimeloyl-[acyl-carrier protein] methyl ester. Enoylpimeloyl-[acp] methyl ester + NADPH + H+ <=> Pimeloyl-[acyl-carrier protein] methyl ester + NADP+ (R10122, EC 1.3.1.10). Catalysed by enoyl-[acyl-carrier protein] reductase I: fabI.
10. Pimeloyl-[acyl-carrier protein] methyl ester => Pimeloyl-[acyl-carrier protein]. Reaction R09725. No gene is listed for this step.

## Further reactions
Biotin => Biotinyl-5'-AMP. ATP + Biotin <=> Diphosphate + Biotinyl-5'-AMP (R01074, EC 6.3.4.15). Catalysed by BirA family transcriptional regulator, biotin operon repressor / biotin---[acetyl-CoA-carboxylase] ligase: birA (NCTC10812_00907).
Biotinyl-5'-AMP => Holo-[carboxylase]. Biotinyl-5'-AMP + Apo-[carboxylase] <=> AMP + Holo-[carboxylase] (R05145, EC 6.3.4.15). Catalysed by BirA family transcriptional regulator, biotin operon repressor / biotin---[acetyl-CoA-carboxylase] ligase: birA.

The pathway described above: Biotin metabolism - Listeria grayi
KEGG pathway lgz00780
Class: Metabolism > Metabolism of cofactors and vitamins
